Organism: Phyllostachys edulis
Source: MapMan bin assignment (PLAZA 5.0)

Genes assigned to this bin (2):
- PH02Gene04139
- PH02Gene39476

MapMan bin: Lipid metabolism > phytosterol biosynthesis > plant sterol pathway > delta7-sterol C-5 desaturase
Identifier: 5.5.1.5
Parent bin: Lipid metabolism > phytosterol biosynthesis > plant sterol pathway
